O-Antigen nucleotide sugar biosynthesis - Cronobacter malonaticus LMG 23826
KEGG pathway cmj00541
Organism: Cronobacter malonaticus LMG 23826 (Prokaryotes > Bacteria > Enterobacteria > Cronobacter)
Derived from the reference map by orthology, which does not show that the pathway is active here.
Class: Metabolism > Glycan biosynthesis and metabolism

[ADP-LDmanHep biosynthesis, sedoheptulose-7P => ADP-LDmanHep (module M00064, complete in this genome)]
(1) Sedoheptulose 7-phosphate <=> D-glycero-beta-D-manno-Heptose 7-phosphate (R05645, EC 5.3.1.28). Catalysed by D-sedoheptulose 7-phosphate isomerase: gmhA (AFK66_015470).
(2) D-glycero-beta-D-manno-Heptose 7-phosphate => D-glycero-beta-D-manno-Heptose 1,7-bisphosphate. ATP + D-glycero-beta-D-manno-Heptose 7-phosphate <=> ADP + D-glycero-beta-D-manno-Heptose 1,7-bisphosphate (R05646, EC 2.7.1.167). Catalysed by D-beta-D-heptose 7-phosphate kinase / D-beta-D-heptose 1-phosphate adenosyltransferase: AFK66_003045.
(3) D-glycero-beta-D-manno-Heptose 1,7-bisphosphate => D-glycero-beta-D-manno-Heptose 1-phosphate. D-glycero-beta-D-manno-Heptose 1,7-bisphosphate + H2O <=> D-glycero-beta-D-manno-Heptose 1-phosphate + Orthophosphate (R05647, EC 3.1.3.82). Catalysed by D-glycero-D-manno-heptose 1,7-bisphosphate phosphatase: AFK66_015565.
(4) D-glycero-beta-D-manno-Heptose 1-phosphate => ADP-D-glycero-beta-D-manno-heptose. ATP + D-glycero-beta-D-manno-Heptose 1-phosphate <=> Diphosphate + ADP-D-glycero-beta-D-manno-heptose (R05644, EC 2.7.7.70). Catalysed by D-beta-D-heptose 7-phosphate kinase / D-beta-D-heptose 1-phosphate adenosyltransferase: AFK66_003045.
(5) ADP-D-glycero-beta-D-manno-heptose <=> ADP-L-glycero-beta-D-manno-heptose (R05176, EC 5.1.3.20). Catalysed by ADP-L-glycero-D-manno-heptose 6-epimerase: rfaD (AFK66_000440).

[CMP-KDO biosynthesis, ribulose-5P => CMP-KDO (module M00063, complete in this genome)]
(1) D-Ribulose 5-phosphate <=> D-Arabinose 5-phosphate. D-Arabinose 5-phosphate <=> D-Ribulose 5-phosphate (R01530, EC 5.3.1.13). Catalysed by arabinose-5-phosphate isomerase: AFK66_017935.
(2) D-Arabinose 5-phosphate => 3-Deoxy-D-manno-octulosonate 8-phosphate. 3-Deoxy-D-manno-octulosonate 8-phosphate + Orthophosphate <=> Phosphoenolpyruvate + D-Arabinose 5-phosphate + H2O (R03254, EC 2.5.1.55). Catalysed by 2-dehydro-3-deoxyphosphooctonate aldolase (KDO 8-P synthase): AFK66_008180.
(3) 3-Deoxy-D-manno-octulosonate 8-phosphate => 3-Deoxy-D-manno-octulosonate. 3-Deoxy-D-manno-octulosonate 8-phosphate + H2O <=> 3-Deoxy-D-manno-octulosonate + Orthophosphate (R03350, EC 3.1.3.45). Catalysed by 3-deoxy-D-manno-octulosonate 8-phosphate phosphatase (KDO 8-P phosphatase): AFK66_017940.
(4) 3-Deoxy-D-manno-octulosonate => CMP-3-deoxy-D-manno-octulosonate. CTP + 3-Deoxy-D-manno-octulosonate <=> Diphosphate + CMP-3-deoxy-D-manno-octulosonate (R03351, EC 2.7.7.38). Catalysed by 3-deoxy-manno-octulosonate cytidylyltransferase (CMP-KDO synthetase): AFK66_012660.

[dTDP-D-Fuc4NAc biosynthesis, Glc-1P => dTDP-D-Fuc4NAc (module M01025, complete in this genome)]
(1) D-Glucose 1-phosphate => dTDP-glucose. dTTP + D-Glucose 1-phosphate <=> Diphosphate + dTDP-glucose (R02328, EC 2.7.7.24). Catalysed by glucose-1-phosphate thymidylyltransferase: AFK66_023105.
(2) dTDP-glucose => dTDP-4-oxo-6-deoxy-D-glucose. dTDP-glucose <=> dTDP-4-oxo-6-deoxy-D-glucose + H2O (R06513, EC 4.2.1.46). Catalysed by dTDP-glucose 4,6-dehydratase: AFK66_023110.
(3) dTDP-4-oxo-6-deoxy-D-glucose => dTDP-4-amino-4,6-dideoxy-D-galactose. dTDP-4-amino-4,6-dideoxy-D-galactose + 2-Oxoglutarate <=> dTDP-4-oxo-6-deoxy-D-glucose + L-Glutamate (R04438, EC 2.6.1.59). Catalysed by dTDP-4-amino-4,6-dideoxygalactose transaminase: AFK66_018825.
(4) dTDP-4-amino-4,6-dideoxy-D-galactose => dTDP-4-acetamido-4,6-dideoxy-alpha-D-galactose. Acetyl-CoA + dTDP-4-amino-4,6-dideoxy-D-galactose <=> CoA + dTDP-4-acetamido-4,6-dideoxy-alpha-D-galactose (R10142, EC 2.3.1.210). Catalysed by dTDP-4-amino-4,6-dideoxy-D-galactose acyltransferase: AFK66_018830.

[GDP-L-Fuc biosynthesis, GDP-Man => GDP-L-Fuc (module M01016, complete in this genome)]
(1) GDP-mannose => GDP-4-dehydro-6-deoxy-D-mannose. GDP-mannose <=> GDP-4-dehydro-6-deoxy-D-mannose + H2O (R00888, EC 4.2.1.47). Catalysed by GDPmannose 4,6-dehydratase: AFK66_006830.
(2) GDP-4-dehydro-6-deoxy-D-mannose => GDP-L-fucose. GDP-L-fucose + NADP+ <=> GDP-4-dehydro-6-deoxy-D-mannose + NADPH + H+ (R05692, EC 1.1.1.271). Catalysed by GDP-L-fucose synthase: AFK66_006835.

[UDP-ManNAcA biosynthesis, UDP-GlcNAc => UDP-ManNAcA (module M01014, complete in this genome)]
(1) UDP-N-acetyl-alpha-D-glucosamine <=> UDP-N-acetyl-D-mannosamine (R00420, EC 5.1.3.14). Catalysed by UDP-N-acetylglucosamine 2-epimerase (non-hydrolysing): AFK66_018840.
(2) UDP-N-acetyl-D-mannosamine => UDP-N-acetyl-D-mannosaminouronate. UDP-N-acetyl-D-mannosamine + 2 NAD+ + H2O <=> UDP-N-acetyl-D-mannosaminouronate + 2 NADH + 2 H+ (R03317, EC 1.1.1.336). Catalysed by UDP-N-acetyl-D-mannosaminuronic acid dehydrogenase: wecC (AFK66_018835).

[GDP-DDmanHep biosynthesis, sedoheptulose-7P => GDP-DDmanHep (module M01028, partly present)]
(1) Sedoheptulose 7-phosphate <=> D-glycero-alpha-D-manno-Heptose 7-phosphate (R09769, EC 5.3.1.28). Catalysed by D-sedoheptulose 7-phosphate isomerase: gmhA.
(2) D-glycero-alpha-D-manno-Heptose 7-phosphate => D-glycero-alpha-D-manno-Heptose 1,7-bisphosphate. Reaction R09770. No gene is listed for this step.
(3) D-glycero-alpha-D-manno-Heptose 1,7-bisphosphate => D-glycero-alpha-D-manno-Heptose 1-phosphate. D-glycero-alpha-D-manno-Heptose 1,7-bisphosphate + H2O <=> D-glycero-alpha-D-manno-Heptose 1-phosphate + Orthophosphate (R09771, EC 3.1.3.83). Catalysed by D-glycero-D-manno-heptose 1,7-bisphosphate phosphatase: AFK66_015565.
(4) D-glycero-alpha-D-manno-Heptose 1-phosphate => GDP-D-glycero-alpha-D-manno-heptose. Reaction R09772. No gene is listed for this step.

[Further reactions]
- UDP-glucose => UDP-glucuronate. UDP-glucose + H2O + 2 NAD+ <=> UDP-glucuronate + 2 NADH + 2 H+ (R00286, EC 1.1.1.22). Catalysed by UDPglucose 6-dehydrogenase: AFK66_008330.
- D-Mannose 1-phosphate <=> GDP-mannose. GTP + D-Mannose 1-phosphate <=> Diphosphate + GDP-mannose (R00885, EC 2.7.7.13). Catalysed by mannose-1-phosphate guanylyltransferase: cpsB (AFK66_006850).
- D-Glucose 1-phosphate <=> UDP-glucose. UTP + D-Glucose 1-phosphate <=> Diphosphate + UDP-glucose (R00289, EC 2.7.7.9). Catalysed by UTP--glucose-1-phosphate uridylyltransferase: AFK66_006890, AFK66_008325.
- N-Acetyl-alpha-D-glucosamine 1-phosphate => UDP-N-acetyl-alpha-D-glucosamine. UTP + N-Acetyl-alpha-D-glucosamine 1-phosphate <=> Diphosphate + UDP-N-acetyl-alpha-D-glucosamine (R00416, EC 2.7.7.23). Catalysed by bifunctional UDP-N-acetylglucosamine pyrophosphorylase / glucosamine-1-phosphate N-acetyltransferase: glmU (AFK66_019865).

[Modules complete in this genome]
- CMP-KDO biosynthesis, ribulose-5P => CMP-KDO (M00063)
- ADP-LDmanHep biosynthesis, sedoheptulose-7P => ADP-LDmanHep (M00064)
- GDP-L-Fuc biosynthesis, GDP-Man => GDP-L-Fuc (M01016)
- UDP-ManNAcA biosynthesis, UDP-GlcNAc => UDP-ManNAcA (M01014)
- dTDP-D-Fuc4NAc biosynthesis, Glc-1P => dTDP-D-Fuc4NAc (M01025)
